Iars1
Organism: Mus musculus (translated from human by orthology)
Identifier: Q8BU30
Protein name: Isoleucine--tRNA ligase, cytoplasmic

Regulation collected from pathway and interaction resources:
- Map3k14 (Mitogen-activated protein kinase kinase kinase 14) acts on Iars1 [PhosphoPoint, SPIKE; PMID 14743216, 17145710]
- Map3k3 (Mitogen-activated protein kinase kinase kinase 3) acts on Iars1 [PhosphoPoint, SPIKE; PMID 14743216, 17145710]
- Map3k7 (Mitogen-activated protein kinase kinase kinase 7) acts on Iars1 [PhosphoPoint, SPIKE; PMID 14743216, 17145710]
- Myc (Myc proto-oncogene protein) activates Iars1 [SPIKE; PMID 17093053]
- Ar (Androgen receptor) regulates transcription of Iars1 [HTRIdb; PMID 20610535]
- Atf4 (Cyclic AMP-dependent transcription factor ATF-4) induces transcription of Iars1 [HOCOMOCO, ReMap, SIGNOR, DoRothEA confidence C; PMID 33384352]
- Qrich1 induces transcription of Iars1 [SIGNOR; PMID 33384352]
- Binding partners, no direction known: Ar [HPRD, NetPath; PMID 10669760]; Eprs1 [HINT, HPRD, IntAct, Lit-BM-17, SPIKE; PMID 10913161, 11142386, 33961781, 36347866, 9556618, 30021884]; Gars1 [BioGRID, HPRD; PMID 8816763]